Organism: Cryobacterium fucosi. Proteins placed by automatic annotation (unreviewed entries).

Sub-pathway: dUMP from dCTP (dUTP route)
Step 2 of 2: dUTP diphosphatase (EC 3.6.1.23). Genes: dut (E3T48_05270, A0A4R9BBL9)
  dUTP + H2O = dUMP + diphosphate + H(+) [RHEA:10248]

Pathway: dUMP biosynthesis (pyrimidine metabolism) in Cryobacterium fucosi.
